A KEGG organism pathway
Organism: Pseudidiomarina andamanensis (Prokaryotes > Bacteria > other Gammaproteobacteria > Pseudidiomarina)
The steps and any description are KEGG's general ones. This genome's genes are matched to them by orthology.
Only part of this genome's gene assignments is listed here.

[Reactions]
5,10-Methylenetetrahydrofolate <=> 5,10-Methenyltetrahydrofolate. 5,10-Methylenetetrahydrofolate + NADP+ <=> 5,10-Methenyltetrahydrofolate + NADPH (R01220, EC 1.5.1.5). Catalysed by methylenetetrahydrofolate dehydrogenase (NADP+) / methenyltetrahydrofolate cyclohydrolase: folD (D3795_00840).
5,10-Methenyltetrahydrofolate <=> 10-Formyltetrahydrofolate. 5,10-Methenyltetrahydrofolate + H2O <=> 10-Formyltetrahydrofolate + H+ (R01655, EC 3.5.4.9). Catalysed by methylenetetrahydrofolate dehydrogenase (NADP+) / methenyltetrahydrofolate cyclohydrolase: folD.
L-Methionine => S-Adenosyl-L-methionine. Orthophosphate + Diphosphate + S-Adenosyl-L-methionine <=> ATP + L-Methionine + H2O (R00177, EC 2.5.1.6). Catalysed by S-adenosylmethionine synthetase: metK (D3795_06615).
Tetrahydrofolate <=> 5,10-Methylenetetrahydrofolate. [Protein]-S8-aminomethyldihydrolipoyllysine + Tetrahydrofolate <=> Dihydrolipoylprotein + 5,10-Methylenetetrahydrofolate + Ammonia (R04125, EC 2.1.2.10). Catalysed by glycine cleavage system T protein (aminomethyltransferase): gcvT (D3795_06085).
5,10-Methenyltetrahydrofolate => Folinic acid. Folinic acid <=> 5,10-Methenyltetrahydrofolate + H2O (R02300, EC 2.1.2.10). Catalysed by glycine cleavage system T protein (aminomethyltransferase): gcvT.
10-Formyltetrahydrofolate <=> Tetrahydrofolate. 10-Formyltetrahydrofolate + 1-(5'-Phosphoribosyl)-5-amino-4-imidazolecarboxamide <=> Tetrahydrofolate + 1-(5'-Phosphoribosyl)-5-formamido-4-imidazolecarboxamide (R04560, EC 2.1.2.3). Catalysed by phosphoribosylaminoimidazolecarboxamide formyltransferase / IMP cyclohydrolase: purH (D3795_06995).

[Other genes on the map]
lpdA (D3795_10850): dihydrolipoyl dehydrogenase [K00382; EC 1.8.1.4]
gcvH (D3795_06080): glycine cleavage system H protein [K02437]

The pathway described above: One carbon pool by folate - Pseudidiomarina andamanensis
KEGG pathway panm00670
Class: Metabolism > Metabolism of cofactors and vitamins
